Pathway: Homologous recombination - Candidatus Electrothrix scaldis
KEGG pathway esd03440
Organism: Candidatus Electrothrix scaldis (Prokaryotes > Bacteria > Thermodesulfobacteriota > Electrothrix)
Genes are placed on KEGG's reference pathway by orthology. The organism may not use every step.
Class: Genetic Information Processing > Replication and repair

[Genes]
* recJ (SD837_12600): (GenBank) single-stranded-DNA-specific exonuclease RecJ [K07462; EC 3.1.-.-]
* SD837_17820: single-stranded DNA-binding protein [K03111]
* recO (SD837_00665): (GenBank) DNA repair protein RecO [K03584]
* recR (SD837_04145): (GenBank) recombination mediator RecR [K06187]
* recA (SD837_06740): (GenBank) recombinase RecA [K03553]
* polA (SD837_01250): (GenBank) DNA polymerase I [K02335; EC 2.7.7.7]
* ruvA (SD837_01090): (GenBank) Holliday junction branch migration protein RuvA [K03550]
* ruvB (SD837_01085): (GenBank) Holliday junction branch migration DNA helicase RuvB [K03551; EC 5.6.2.4]
* ruvC (SD837_06240): (GenBank) crossover junction endodeoxyribonuclease RuvC [K01159; EC 3.1.21.10]
* SD837_07635: ATP-binding protein [K03655; EC 5.6.2.4]
* SD837_12250: putative DNA binding domain-containing protein [K03655; EC 5.6.2.4]
* SD837_17190: ATP-binding protein [K03655; EC 5.6.2.4]
* SD837_20095: putative DNA binding domain-containing protein [K03655; EC 5.6.2.4]
* recB (SD837_02645): (GenBank) exodeoxyribonuclease V subunit beta [K03582; EC 3.1.11.5]
* recC (SD837_20790): (GenBank) exodeoxyribonuclease V subunit gamma [K03583; EC 3.1.11.5]
* recD (SD837_02235): (GenBank) exodeoxyribonuclease V subunit alpha [K03581; EC 3.1.11.5]
* SD837_07195: AAA family ATPase [K03581; EC 3.1.11.5]
* dnaE (SD837_03830): (GenBank) DNA polymerase III subunit alpha [K02337; EC 2.7.7.7]
* dnaN (SD837_02750): (GenBank) DNA polymerase III subunit beta [K02338; EC 2.7.7.7]
* dnaX (SD837_04135): (GenBank) DNA polymerase III subunit gamma/tau [K02343; EC 2.7.7.7]
* holB (SD837_04320): (GenBank) DNA polymerase III subunit delta' [K02341; EC 2.7.7.7]
* SD837_04305: 3'-5' exonuclease [K02342; EC 2.7.7.7]
* priA (SD837_09640): (GenBank) primosomal protein N' [K04066; EC 5.6.2.4]
